# Furfural degradation - Nocardioides panacis
KEGG pathway nps00365
Organism: Nocardioides panacis (Prokaryotes > Bacteria > Actinomycetota > Nocardioides)
The steps and any description are KEGG's general ones. This genome's genes are matched to them by orthology.
Class: Metabolism > Xenobiotics biodegradation and metabolism

## Reactions
* 2-Furoate => 2-Furoyl-CoA. ATP + 2-Furoate + CoA <=> AMP + Diphosphate + 2-Furoyl-CoA (R02986, EC 6.2.1.31). Catalysed by 2-furoate---CoA ligase: KRR39_18340.
* 2-Furoyl-CoA => S-(5-Hydroxy-2-furoyl)-CoA. 2-Furoyl-CoA + Acceptor + H2O <=> S-(5-Hydroxy-2-furoyl)-CoA + Reduced acceptor (R02987, EC 1.3.99.8). Catalysed by 2-furoyl-CoA dehydrogenase large subunit: KRR39_18335; 2-furoyl-CoA dehydrogenase FAD binding subunit: KRR39_18325.
* 2-Oxoglutaryl-CoA => 2-Oxoglutarate. 2-Oxoglutaryl-CoA + H2O <=> 2-Oxoglutarate + CoA (R10210). Catalysed by 2-oxoglutaroyl-CoA hydrolase: KRR39_18330.
